# beta-Alanine metabolism - Akanthomyces muscarius
KEGG pathway amus00410
Organism: Akanthomyces muscarius (Eukaryotes > Fungi > Ascomycetes > Sordariomycetes)
Genes are placed on KEGG's reference pathway by orthology. The organism may not use every step.
Class: Metabolism > Metabolism of other amino acids

Malonate semialdehyde pathway, propanoyl-CoA => acetyl-CoA (module M00013, complete in this genome):
1. Propanoyl-CoA <=> Propenoyl-CoA. Propanoyl-CoA + Oxygen <=> Propenoyl-CoA + Hydrogen peroxide (R12356, EC 1.3.3.6). Catalysed by acyl-CoA oxidase: LMH87_001135.
2. Propenoyl-CoA <=> 3-Hydroxypropionyl-CoA. 3-Hydroxypropionyl-CoA <=> Propenoyl-CoA + H2O (R03045, EC 4.2.1.17, 4.2.1.-). Catalysed by enoyl-CoA hydratase: LMH87_003437, LMH87_004149; multifunctional beta-oxidation protein: LMH87_006377.
3. 3-Hydroxypropionyl-CoA <=> 3-Hydroxypropanoate. 3-Hydroxypropanoate + CoA <=> 3-Hydroxypropionyl-CoA + H2O (R03158, EC 3.1.2.4). Catalysed by 3-hydroxyisobutyryl-CoA hydrolase: LMH87_002452.
4. 3-Hydroxypropanoate <=> 3-Oxopropanoate. 3-Hydroxypropanoate + NAD+ <=> 3-Oxopropanoate + NADH + H+ (R01608, EC 1.1.1.59). Catalysed by 3-hydroxyisobutyrate/3-hydroxypropionate dehydrogenase: LMH87_012291.
5. 3-Oxopropanoate => Acetyl-CoA. 3-Oxopropanoate + CoA + NAD+ <=> Acetyl-CoA + CO2 + NADH + H+ (R00705, EC 1.2.1.18, 1.2.1.27). Catalysed by malonate-semialdehyde dehydrogenase (acetylating) / methylmalonate-semialdehyde dehydrogenase: LMH87_005168. Alternatively: 3-Oxopropanoate + CoA + NADP+ <=> Acetyl-CoA + CO2 + NADPH + H+ (R00706, EC 1.2.1.18). Catalysed by malonate-semialdehyde dehydrogenase (acetylating) / methylmalonate-semialdehyde dehydrogenase: LMH87_005168.

Further reactions:
- beta-Alanine <=> 3-Oxopropanoate. beta-Alanine + 2-Oxoglutarate <=> 3-Oxopropanoate + L-Glutamate (R00908, EC 2.6.1.19). Catalysed by 4-aminobutyrate aminotransferase / (S)-3-amino-2-methylpropionate transaminase: LMH87_002138, LMH87_007205, LMH87_012231.
- beta-Alanine => Pantothenate. ATP + (R)-Pantoate + beta-Alanine <=> AMP + Diphosphate + Pantothenate (R02473, EC 6.3.2.1). Catalysed by pantoate--beta-alanine ligase: LMH87_008033.
- L-Aspartate => beta-Alanine. L-Aspartate <=> beta-Alanine + CO2 (R00489, EC 4.1.1.15). Catalysed by glutamate decarboxylase: LMH87_005235, LMH87_009462, LMH87_009950.
- Spermine => Spermidine + 3-Aminopropanal. Spermine + Oxygen + H2O <=> Spermidine + 3-Aminopropanal + Hydrogen peroxide (R09076, EC 1.5.3.16). Catalysed by polyamine oxidase: LMH87_009271.
- 3-Aminopropanal => beta-Alanine. 3-Aminopropanal + NAD+ + H2O <=> beta-Alanine + NADH + H+ (R00904, EC 1.2.1.3). Catalysed by aldehyde dehydrogenase (NAD+): LMH87_003076, LMH87_005898, LMH87_007207, LMH87_011087.
- Spermidine => 1,3-Diaminopropane + 4-Aminobutyraldehyde. Spermidine + Oxygen + H2O <=> 1,3-Diaminopropane + 4-Aminobutyraldehyde + Hydrogen peroxide (R01914, EC 1.5.3.14). Catalysed by polyamine oxidase: LMH87_009271.
- 4-Aminobutyraldehyde => 4-Aminobutanoate. 4-Aminobutyraldehyde + NAD+ + H2O <=> 4-Aminobutanoate + NADH + H+ (R02549, EC 1.2.1.3). Catalysed by aldehyde dehydrogenase (NAD+): LMH87_003076, LMH87_005898, LMH87_007207, LMH87_011087.
- 1,3-Diaminopropane => 3-Aminopropanal. 1,3-Diaminopropane + Oxygen + H2O <=> 3-Aminopropanal + Ammonia + Hydrogen peroxide (R03139, EC 1.4.3.21). Catalysed by primary-amine oxidase: LMH87_007774, LMH87_008789, LMH87_011231, LMH87_012082.

Modules complete in this genome:
- Malonate semialdehyde pathway, propanoyl-CoA => acetyl-CoA (M00013)
